A KEGG organism pathway
Organism: Brucella anthropi OAB (Prokaryotes > Bacteria > Alphaproteobacteria > Brucella)
Derived from the reference map by orthology, which does not show that the pathway is active here.

[Reactions]
L-Selenocysteine => L-Alanine + Hydrogen selenide. L-Selenocysteine + Reduced acceptor <=> Hydrogen selenide + L-Alanine + Acceptor (R03599, EC 4.4.1.16). Catalysed by cysteine desulfurase / selenocysteine lyase: sufS (DR92_1761).
Hydrogen selenide => Selenophosphoric acid. ATP + Hydrogen selenide + H2O <=> AMP + Selenophosphoric acid + Orthophosphate (R03595, EC 2.7.9.3). Catalysed by selenide, water dikinase: selD (DR92_3648).
L-Seryl-tRNA(Sec) + Selenophosphoric acid => L-Selenocysteinyl-tRNA(Sec). L-Seryl-tRNA(Sec) + Selenophosphoric acid <=> L-Selenocysteinyl-tRNA(Sec) + Orthophosphate (R08219, EC 2.9.1.1). Catalysed by L-seryl-tRNA(Ser) seleniumtransferase: selA (DR92_3641).
Selenate => Adenylyl selenate. ATP + Selenate <=> Diphosphate + Adenylyl selenate (R04929, EC 2.7.7.4). Catalysed by bifunctional enzyme CysN/CysC: cysC (DR92_46); sulfate adenylyltransferase subunit 2: cysD (DR92_47).
Se-Methyl-L-selenocysteine => Methaneselenol. Se-Methyl-L-selenocysteine + H2O <=> Pyruvate + Ammonia + Methaneselenol (R09366, EC 4.4.1.1). Catalysed by cystathionine gamma-lyase: metC (DR92_3870).
L-Selenocystathionine => Selenohomocysteine. L-Selenocystathionine + H2O <=> Selenohomocysteine + Ammonia + Pyruvate (R04941, EC 4.4.1.13). Catalysed by cysteine-S-conjugate beta-lyase: metC (DR92_2017).
Selenohomocysteine => L-Selenomethionine. Selenohomocysteine + 5-Methyltetrahydropteroyltri-L-glutamate <=> L-Selenomethionine + Tetrahydropteroyltri-L-glutamate (R09365, EC 2.1.1.13). Catalysed by 5-methyltetrahydrofolate--homocysteine methyltransferase: metH (DR92_50).
L-Selenomethionine => Methaneselenol. L-Selenomethionine + H2O <=> Methaneselenol + Ammonia + 2-Oxobutanoate (R04770, EC 4.4.1.1, 4.4.1.11). Catalysed by cystathionine gamma-lyase: metC; methionine-gamma-lyase: DR92_558.
L-Selenomethionine => Selenomethionyl-tRNA(Met). ATP + L-Selenomethionine + tRNA(Met) <=> AMP + Diphosphate + Selenomethionyl-tRNA(Met) (R04773, EC 6.1.1.10). Catalysed by methionyl-tRNA synthetase: metG (DR92_1572).
Selenite => Hydrogen selenide. Hydrogen selenide + 3 NADP+ + 3 H2O <=> Selenite + 3 NADPH + 5 H+ (R03596, EC 1.8.1.9). Catalysed by thioredoxin reductase (NADPH): trxB (DR92_1149), DR92_1607.
Methylselenic acid => Methaneselenol. 2 NADPH + 2 H+ + Methylselenic acid <=> 2 NADP+ + 2 H2O + Methaneselenol (R09372, EC 1.8.1.9). Catalysed by thioredoxin reductase (NADPH): trxB, DR92_1607.

This pathway is Selenocompound metabolism - Brucella anthropi OAB.
KEGG pathway oah00450
Class: Metabolism > Metabolism of other amino acids
